L-threonine biosynthesis in Ruegeria pomeroyi DSS-3

Class: Amino-acid biosynthesis. Proteins placed by automatic annotation (unreviewed entries).

Sub-pathway: L-threonine from L-aspartate
Step 1 of 5: aspartate kinase (EC 2.7.2.4). Genes: SPO3035 (Q5LP17)
  L-aspartate + ATP = 4-phospho-L-aspartate + ADP [RHEA:23776]
Step 2 of 5: aspartate-semialdehyde dehydrogenase (EC 1.2.1.11). Genes: asd (SPO3712, Q5LM52)
  L-aspartate 4-semialdehyde + phosphate + NADP(+) = 4-phospho-L-aspartate + NADPH + H(+) [RHEA:24284]
Step 5 of 5: threonine synthase (EC 4.2.3.1). Genes: thrC (SPO3071, Q5LNY2)
  O-phospho-L-homoserine + H2O = L-threonine + phosphate [RHEA:10840]

Not placed at a step:
Other members. Genes: hom (SPO1734, Q5LSN3)
